Organism: Zea mays
Source: MapMan bin assignment (PLAZA 5.0)

Genes assigned to this bin (11):
LOC100192366 LOC100382229 LOC100383452 LOC103630517 LOC103632695 LOC103646897 LOC103651077 LOC103651078 LOC118472267 Zm00001eb290800 Zm00001eb442310

MapMan bin: Protein modification > phosphorylation > TKL protein kinase superfamily > LRR-VIII protein kinase families > protein kinase (LRR-VIII-1)
Identifier: 18.4.1.8.1
Parent bin: Protein modification > phosphorylation > TKL protein kinase superfamily > LRR-VIII protein kinase families
